Chromatin organisation > DNA methylation > ROS1-mediated DNA demethylation > methylcytosine-specific DNA glycosylase (ROS1)
Lactuca sativa, MapMan bin assignment (PLAZA 5.0)

Identifier: 12.5.3.1
Parent bin: Chromatin organisation > DNA methylation > ROS1-mediated DNA demethylation

Genes assigned to this bin (8):
- Lsat_1_v5_gn_2_102681
- Lsat_1_v5_gn_6_27040
- Lsat_1_v5_gn_0_17001
- Lsat_1_v5_gn_2_21401
- Lsat_1_v5_gn_2_23100
- Lsat_1_v5_gn_3_76420
- Lsat_1_v5_gn_7_68960
- Lsat_1_v5_gn_6_95000
